A KEGG organism pathway
Organism: Streptomyces cyaneochromogenes (Prokaryotes > Bacteria > Actinomycetota > Streptomyces)
Genes are placed on KEGG's reference pathway by orthology. The organism may not use every step.

## Interactions and regulation (reference wiring, genes placed by orthology)
  EJ357_31645 [MMAB] activates Cob(II)alamin by binding.
  Cobamide coenzyme activates EJ357_42855 [MUT]/EJ357_42860 [MUT].
  Cobamide coenzyme binds meaB.
  meaB binds EJ357_42855 [MUT]/EJ357_42860 [MUT].

## Genes
  EJ357_31645: cob(I)yrinic acid a,c-diamide adenosyltransferase [K00798; EC 2.5.1.17]
  meaB (EJ357_31735): methylmalonyl Co-A mutase-associated GTPase MeaB [K07588; EC 3.6.5.-]
  meaB (EJ357_42850): methylmalonyl Co-A mutase-associated GTPase MeaB [K07588; EC 3.6.5.-]
  EJ357_42855: methylmalonyl-CoA mutase [K01847; EC 5.4.99.2]
  EJ357_42860: methylmalonyl-CoA mutase [K01847; EC 5.4.99.2]
  metH (EJ357_09235): methionine synthase [K00548; EC 2.1.1.13]

This pathway is Cobalamin transport and metabolism - Streptomyces cyaneochromogenes.
KEGG pathway scya04980
Class: Organismal Systems > Digestive system
